A KEGG organism pathway
Organism: Candidatus Riesia sp. GBBU (Prokaryotes > Bacteria > Enterobacteria > Riesia)
The steps and any description are KEGG's general ones. This genome's genes are matched to them by orthology.
Only part of this genome's gene assignments is listed here.

Reactions:
  Pyruvate + Thiamin diphosphate => 2-(alpha-Hydroxyethyl)thiamine diphosphate. Pyruvate + Thiamin diphosphate <=> 2-(alpha-Hydroxyethyl)thiamine diphosphate + CO2 (R00014, EC 1.2.4.1). Catalysed by pyruvate dehydrogenase E1 component: aceE (AOQ88_00315).
  2-(alpha-Hydroxyethyl)thiamine diphosphate + Enzyme N6-(lipoyl)lysine <=> [Dihydrolipoyllysine-residue acetyltransferase] S-acetyldihydrolipoyllysine + Thiamin diphosphate (R03270, EC 1.2.4.1). Catalysed by pyruvate dehydrogenase E1 component: aceE.
  Enzyme N6-(dihydrolipoyl)lysine <=> Enzyme N6-(lipoyl)lysine. Enzyme N6-(dihydrolipoyl)lysine + NAD+ <=> Enzyme N6-(lipoyl)lysine + NADH + H+ (R07618, EC 1.8.1.4). Catalysed by dihydrolipoyl dehydrogenase: AOQ88_00325.
  Acetyl-CoA <=> Acetyl phosphate. Acetyl-CoA + Orthophosphate <=> CoA + Acetyl phosphate (R00230, EC 2.3.1.8). Catalysed by phosphate acetyltransferase: AOQ88_01925.
  Acetyl-CoA => Malonyl-CoA. ATP + Acetyl-CoA + HCO3- <=> ADP + Orthophosphate + Malonyl-CoA (R00742, EC 6.4.1.2). Catalysed by acetyl-CoA carboxylase carboxyl transferase subunit alpha: AOQ88_01215.

The pathway described above: Pyruvate metabolism - Candidatus Riesia sp. GBBU
KEGG pathway rig00620
Class: Metabolism > Carbohydrate metabolism

Modules complete in this genome:
  Phosphate acetyltransferase-acetate kinase pathway, acetyl-CoA => acetate (M00579)
